# Thiamine metabolism - Tahibacter amnicola
KEGG pathway tamn00730
Organism: Tahibacter amnicola (Prokaryotes > Bacteria > other Gammaproteobacteria > Tahibacter)
The steps and any description are KEGG's general ones. This genome's genes are matched to them by orthology.
Class: Metabolism > Metabolism of cofactors and vitamins

Thiamine biosynthesis, archaea, AIR (+ NAD+) => TMP/TPP (module M00896, partly present)
Step 1: Glycine + NAD+ => ADP-5-ethyl-4-methylthiazole-2-carboxylate. Reaction R12026. No gene is listed for this step.
Step 2: ADP-5-ethyl-4-methylthiazole-2-carboxylate => 2-(2-Carboxy-4-methylthiazol-5-yl)ethyl phosphate. Reaction R10711. No gene is listed for this step.
Step 3: New starting compound: Aminoimidazole ribotide => 4-Amino-2-methyl-5-(phosphooxymethyl)pyrimidine. Aminoimidazole ribotide + S-Adenosyl-L-methionine <=> 4-Amino-2-methyl-5-(phosphooxymethyl)pyrimidine + 5'-Deoxyadenosine + L-Methionine + Formate + CO (R03472, EC 4.1.99.17). Catalysed by phosphomethylpyrimidine synthase: thiC (N4264_05070).
Step 4: 4-Amino-2-methyl-5-(phosphooxymethyl)pyrimidine => 4-Amino-5-hydroxymethyl-2-methylpyrimidine diphosphate. Reaction R04509. No gene is listed for this step.
Step 5: 4-Amino-5-hydroxymethyl-2-methylpyrimidine diphosphate + 2-(2-Carboxy-4-methylthiazol-5-yl)ethyl phosphate => Thiamin monophosphate. 4-Amino-5-hydroxymethyl-2-methylpyrimidine diphosphate + 2-(2-Carboxy-4-methylthiazol-5-yl)ethyl phosphate <=> Thiamin monophosphate + Diphosphate + CO2 (R10712, EC 2.5.1.3). Catalysed by thiamine-phosphate pyrophosphorylase: thiE (N4264_05185).
Step 6: Thiamin monophosphate => Thiamin diphosphate. ATP + Thiamin monophosphate <=> ADP + Thiamin diphosphate (R00617, EC 2.7.4.16). Catalysed by thiamine-monophosphate kinase: thiL (N4264_23995).

Further reactions
* 1-Deoxy-D-xylulose 5-phosphate + Iminoglycine + Thiocarboxy-[sulfur-carrier protein] => 2-[(2R,5Z)-2-Carboxy-4-methylthiazol-5(2H)-ylidene]ethyl phosphate. 1-Deoxy-D-xylulose 5-phosphate + Iminoglycine + Thiocarboxy-[sulfur-carrier protein] <=> 2-[(2R,5Z)-2-Carboxy-4-methylthiazol-5(2H)-ylidene]ethyl phosphate + Sulfur-carrier protein + 2 H2O (R10247, EC 2.8.1.10). Catalysed by thiazole synthase: N4264_06330.
* Thiamin monophosphate => Thiamine. Thiamin monophosphate + H2O <=> Thiamine + Orthophosphate (R02135, EC 3.1.3.1, 3.1.3.100). Catalysed by alkaline phosphatase: N4264_00470, N4264_00660; ribosome biogenesis GTPase / thiamine phosphate phosphatase: rsgA (N4264_05750).
* 4-Amino-5-hydroxymethyl-2-methylpyrimidine diphosphate + 4-Methyl-5-(2-phosphooxyethyl)thiazole => Thiamin monophosphate. 4-Amino-5-hydroxymethyl-2-methylpyrimidine diphosphate + 4-Methyl-5-(2-phosphooxyethyl)thiazole <=> Diphosphate + Thiamin monophosphate (R03223, EC 2.5.1.3). Catalysed by thiamine-phosphate pyrophosphorylase: thiE.
* Thiamin diphosphate => Thiamin monophosphate. Thiamin diphosphate + H2O <=> Thiamin monophosphate + Orthophosphate (R00615, EC 3.6.1.-). Catalysed by ribosome biogenesis GTPase / thiamine phosphate phosphatase: rsgA.
* Thiamin diphosphate => Thiamin triphosphate. Thiamin diphosphate + ADP <=> Thiamin triphosphate + AMP (R11319, EC 2.7.4.3). Catalysed by adenylate kinase: N4264_05135.
* D-Glyceraldehyde 3-phosphate + Pyruvate => 1-Deoxy-D-xylulose 5-phosphate. Pyruvate + D-Glyceraldehyde 3-phosphate <=> 1-Deoxy-D-xylulose 5-phosphate + CO2 (R05636, EC 2.2.1.7). Catalysed by 1-deoxy-D-xylulose-5-phosphate synthase: dxs (N4264_07060).
